Phosphonate and phosphinate metabolism in Bacteroides ndongoniae (metagenomic species pangenome msp_0217)
Subsystem of Gut microbiome atlas model msp_0217, a genome-scale metabolic model of Bacteroides ndongoniae (metagenomic species pangenome msp_0217). It holds 3 reactions.
The model file names no subsystems; reactions are grouped by the subsystem or pathway that their identifiers have in BiGG, VMH, KEGG or MetaCyc, so a group may be only a fragment of its pathway.

- Pyruvate + Ciliatine <=> L-Alanine + Phosphonoacetaldehyde in the cytosol. (2-Aminoethyl)phosphonate:pyruvate aminotransferase (EC 2.6.1.37), no gene assigned.
- H2O + Phosphonoacetaldehyde => Phosphate + Acetaldehyde in the cytosol. 2-Phosphonoacetaldehyde phosphonohydrolase (EC 3.11.1.1), no gene assigned.
- Acetyl-CoA + Demethylphosphinothricin <=> CoA + N-Adpt in the cytosol. acetyl-CoA:demethylphosphinothricin N-acetyltransferase (EC 2.3.1.-, 2.3.1.183), no gene assigned.